Thymidylate biosynthesis in Desulfolithobacter dissulfuricans GF1

Genome GCF_025998535.1 (Thermodesulfobacteriota); 3 of 7 orthologous groups present.

- Dut, dUTP pyrophosphatase (dUTPase) (COG0756; EC 3.6.1.23): GF1_RS00775 (WP_267927720.1, 151 aa)
- ThyX, Thymidylate synthase, FAD-dependent (COG1351; EC 2.1.1.148): GF1_RS10745 (WP_267926552.1, 313 aa)
- Tmk, Thymidylate kinase (COG0125; EC 2.7.4.9): GF1_RS07760 (WP_267929058.1, 206 aa)
Not found in this genome: NrdD (COG1328), Dcd (COG0717), Dut2 (COG4508), ThyA (COG0207)
